# Solute transport > carrier-mediated transport > MPC pyruvate carrier complex > component MPC2

Organism: Capsicum annuum
Source: MapMan bin assignment (PLAZA 5.0)

Genes assigned to this bin (1):
- CAN.G1186.19

Identifier: 24.2.22.2
Parent bin: Solute transport > carrier-mediated transport > MPC pyruvate carrier complex
